N-glycan degradation in Exophiala aquamarina CBS 119918

Class: Glycan metabolism. Proteins placed by automatic annotation (unreviewed entries).

Other members. Genes: A1O9_02921 (A0A072Q0F3)
